Clusters of the STRING functional association network
Organism: Bacillus inaquosorum
Each line gives the genes, then the name.

serS, lysS, ileS, proS, valS, argS -> tRNA synthetases class I (M), and Aminoacyl-tRNA synthetase, class II (G/ P/ S/T)
pheT, pheS, thrS, tyrS, thrS-2 -> threonyl-tRNA aminoacylation, and phenylalanyl-tRNA aminoacylation
gltX, gatC, gatA, gatB, asnC -> glutaminyl-tRNA synthase (glutamine-hydrolyzing) activity, and tRNA synthetases class II (D, K and N)
AMA51445.1, AMA51446.1, AMA51616.1, typA, AMA52237.1, ylqF, engA, AN935_11500, cshB, AMA53086.1, rsfS, AMA53088.1, yhbY, AMA53092.1, AMA54734.1, obg, engB, AMA53390.1, dbpA, htpG -> Mixed, incl. Ribosomal large subunit assembly, and GTP binding domain
AMA51616.1, AMA52237.1, ylqF, engA, AMA53086.1, rsfS, AMA53088.1, yhbY, AMA53092.1, AMA54734.1, obg, engB, AMA53390.1 -> Mixed, incl. GTP binding domain, and Pseudouridine synthase, RluC/RluD
AMA52237.1, ylqF, engA, obg, engB -> GTP binding domain
AMA53086.1, rsfS, AMA53088.1, yhbY, AMA53092.1 -> Mixed, incl. RNA capping, and Regulation of DNA-templated DNA replication
AMA51183.1, AMA51367.1, AMA51651.1, AMA51663.1, AMA52686.1, AMA53771.1 -> D-amino acid biosynthetic process, and FAD binding domain
AMA51445.1, AMA51446.1, typA, AN935_11500, cshB, dbpA, htpG -> Mixed, incl. RNA helicase activity, and Elongation Factor G, domain II
cshA, rnj, pnp, rnj-2, rny -> mRNA processing, and K Homology domain, type 1
AMA53047.1, AMA53048.1, ccpN, glyS, glyQ, AMA53052.1, era, AMA53055.1, ybeY, AMA53059.1 -> Mixed, incl. glycyl-tRNA aminoacylation, and Ribosome biogenesis
AMA53052.1, era, AMA53055.1, ybeY, AMA53059.1 -> Mixed, incl. AAA domain, and K Homology domain, type 2
AMA53047.1, AMA53048.1, ccpN, glyS, glyQ -> glycyl-tRNA aminoacylation, and Carbon catabolite repression
ftsH, hslO, AMA50797.1, AMA54633.1, AMA50808.1, AMA50809.1, mcsB, AMA50811.1, radA, disA, AMA50814.1, groS, groEL, AMA51737.1, mecA, AMA52061.1, xerC, hslV, hslU, AMA52481.1, mecA-2, dnaJ, dnaK, grpE, hrcA, lon, clpX, clpP -> Mixed, incl. Chaperone, and Protein catabolic process
ftsH, groS, groEL, xerC, hslV, hslU, dnaJ, dnaK, grpE, hrcA, lon, clpX, clpP -> Protein catabolic process, and Unfolded protein binding
groS, groEL, dnaJ, dnaK, grpE, hrcA -> Unfolded protein binding
AMA54633.1, AMA50808.1, AMA50809.1, mcsB, AMA50811.1, radA, disA, AMA50814.1, AMA51737.1, mecA, AMA52061.1, mecA-2 -> Mixed, incl. UVR domain, and Molecular adaptor activity
AMA50808.1, AMA50809.1, mcsB, radA, disA, AMA50814.1, AMA52061.1 -> Mixed, incl. UVR domain, and PIN domain
AMA52843.1, AMA52844.1, AMA52845.1, AMA52846.1, AMA52847.1, AMA52848.1, AMA52849.1, AMA52851.1, AMA52852.1, AMA52853.1, AMA52854.1 -> Mixed, incl. Enoyl-CoA hydratase/isomerase, and Nitronate monooxygenase
thiL, AMA52227.1, AMA52257.1, AMA52258.1, def-2, fmt, AMA52264.1, rlmN, AMA52266.1, AMA52267.1, rsgA, AMA54697.1 -> Mixed, incl. C-methyltransferase activity, and Alcohol binding
def-2, fmt, AMA52264.1, rlmN, AMA52266.1, AMA52267.1 -> Mixed, incl. C-methyltransferase activity, and Peptide deformylase
AMA52846.1, AMA52847.1, AMA52851.1, AMA52852.1, AMA52853.1, AMA52854.1 -> Mixed, incl. Enoyl-CoA hydratase/isomerase, and Nitronate monooxygenase
tadA, tilS, AMA50831.1, AMA51299.1, tsaB, AMA51301.1, tsaD, AMA51496.1, AMA51590.1, AMA52289.1, gid, mtaB, AMA53069.1, prmA, mnmA, AMA53510.1, trmB, AMA54208.1, AMA54782.1, AMA54313.1, AMA54314.1, rlmH, AMA54533.1, rsmG, mnmG, mnmE, AMA54614.1 -> tRNA modification, and rRNA methyltransferase activity
tadA, tilS, AMA50831.1, AMA51496.1, AMA51590.1, gid, mtaB, AMA53069.1, prmA, mnmA, AMA53510.1, trmB, rsmG, mnmG, mnmE -> Mixed, incl. tRNA wobble base modification, and rRNA base methylation
tadA, tilS, AMA51590.1, mtaB, AMA53069.1, prmA, mnmA, rsmG, mnmG, mnmE -> tRNA wobble base modification, and Alpha/beta knot methyltransferases
AMA51590.1, mnmA, rsmG, mnmG, mnmE -> tRNA wobble uridine modification, and rRNA (guanine-N7)-methylation
AMA51299.1, tsaB, AMA51301.1, tsaD, AMA52289.1, AMA54208.1, AMA54782.1, AMA54313.1, AMA54314.1, rlmH, AMA54533.1, AMA54614.1 -> Mixed, incl. tRNA threonylcarbamoyladenosine modification, and K homology domain-like, alpha/beta
AMA54782.1, AMA54313.1, AMA54314.1, rlmH, AMA54533.1 -> Mixed, incl. CAT RNA-binding domain, and Alpha/beta knot methyltransferases
AMA51299.1, tsaB, AMA51301.1, tsaD, AMA54208.1 -> tRNA threonylcarbamoyladenosine modification
dnaX, recR, holB, topB, pcrB, AMA51355.1, ligA, AMA51357.1, AMA51495.1, recX, AMA51557.1, AMA51843.1, AMA51875.1, ligD, ku, AMA52045.1, priA, recG, AMA52300.1, polC, recA, mutS, mutL, lexA, AMA54705.1, AMA52627.1, AMA52720.1, recU, nth, dnaD, dinG, AMA52816.1, AMA52886.1, dinB, AMA52949.1, nfo, dnaG, recO, holA, AMA53237.1, uvrC, AMA53424.1, AMA53425.1, mutM, polA, dnaE, AMA53855.1, uvrA, uvrB, ssb, dnaB, AMA54599.1, ssb-2, dnaA, dnaN, recF -> DNA repair, and DNA-templated DNA replication
dnaX, recR, holB, topB, ligA, AMA51495.1, recX, AMA51557.1, AMA51843.1, ligD, ku, AMA52045.1, priA, recG, AMA52300.1, polC, recA, mutS, mutL, lexA, AMA54705.1, AMA52627.1, AMA52720.1, recU, nth, dnaD, dinG, AMA52816.1, dinB, AMA52949.1, nfo, dnaG, recO, holA, AMA53237.1, uvrC, AMA53424.1, AMA53425.1, mutM, polA, dnaE, uvrA, uvrB, ssb, dnaB, AMA54599.1, ssb-2, dnaA, dnaN, recF -> DNA damage, and DNA-templated DNA replication
dnaX, recR, holB, topB, recX, AMA51843.1, priA, recG, AMA52300.1, polC, recA, mutS, mutL, lexA, AMA52627.1, AMA52720.1, recU, dnaD, dinG, AMA52816.1, AMA52949.1, dnaG, recO, holA, AMA53237.1, uvrC, AMA53424.1, AMA53425.1, dnaE, uvrA, uvrB, ssb, dnaB, ssb-2, dnaA, dnaN, recF -> Homologous recombination, and Replisome
recR, topB, recX, AMA51843.1, priA, recG, AMA52300.1, recA, mutS, mutL, lexA, AMA52627.1, AMA52720.1, recU, AMA52816.1, AMA52949.1, recO, AMA53237.1, uvrC, uvrA, uvrB, ssb, ssb-2, recF -> DNA repair, and DNA helicase, ATP-dependent, RecQ type
recR, topB, recX, recG, recA, mutS, mutL, lexA, AMA52627.1, AMA52720.1, recU, AMA52816.1, AMA52949.1, recO, AMA53237.1, uvrC, uvrA, uvrB, recF -> DNA repair, and DNA helicase, ATP-dependent, RecQ type
recR, recX, recG, recA, lexA, recU, AMA52816.1, AMA52949.1, recO, AMA53237.1, recF -> Bacterial nucleoid, and DNA recombination
recR, recG, AMA52816.1, recO, AMA53237.1, recF -> Bacterial nucleoid, and ATP-dependent DNA helicase RecG/Transcription-repair-coupling factor
topB, mutS, mutL, AMA52627.1, AMA52720.1 -> Mismatched DNA binding, and 5-3 exonuclease
AMA51843.1, priA, AMA52300.1, ssb, ssb-2 -> Regulation of helicase activity, and Primosome
dnaX, holB, polC, dnaD, dinG, dnaG, holA, AMA53424.1, AMA53425.1, dnaE, dnaB, dnaA, dnaN -> DNA-templated DNA replication
dnaD, AMA53424.1, AMA53425.1, dnaA, dnaN -> DnaD domain, and Chromosomal replication initiator protein DnaA
